CRISPR-Cas system in Nostoc azollae 0708

Genome GCF_000196515.1 (Cyanobacteriota); 9 of 46 orthologous groups present.

- Csm3, CRISPR-Cas system type III CSM-effector complex subunit Csm3, RAMP superfamily Cas7 group (COG1337): AAZO_RS11345 (WP_013191343.1, 252 aa), AAZO_RS11365 (WP_013191346.1, 299 aa), AAZO_RS11375 (WP_013191347.1, 338 aa), AAZO_RS11385 (WP_013191349.1, 357 aa)
- Cas10, CRISPR/Cas system-associated protein Cas10, large subunit of type III CRISPR-Cas systems, contains HD superfamily nuclease domain (COG1353): AAZO_RS11340 (WP_013191342.1, 776 aa)
- Csa3, CRISPR-associated protein Csa3, CARF domain (COG3415): AAZO_RS03535 (WP_013190198.1, 199 aa), AAZO_RS04575 (WP_041639478.1, 87 aa), AAZO_RS28230 (WP_144031222.1, 347 aa), AAZO_RS32680 (WP_187289651.1, 341 aa), AAZO_RS32985 (WP_187289672.1, 341 aa), AAZO_RS38340 (WP_228371198.1, 68 aa), AAZO_RS38590 (WP_228371220.1, 87 aa), AAZO_RS38655 (WP_228371228.1, 88 aa), AAZO_RS38710 (WP_228371235.1, 87 aa), AAZO_RS39630 (WP_228371331.1, 87 aa), AAZO_RS39920 (WP_228371368.1, 87 aa)
- Csm6, CRISPR-Cas system-associated protein Csm6, contains CARF domain (COG4006): AAZO_RS11360 (WP_049790683.1, 125 aa)
- Cas6a, CRISPR/Cas system endoribonuclease Cas6, RAMP superfamily (COG5551): AAZO_RS11325 (WP_013191339.1, 381 aa), AAZO_RS17315 (WP_041641333.1, 279 aa)
- Cas10d, CRISPR-Cas system type I-D effector complex large subunit Cas10d/Csc3, contains HD superfamily nuclease domain (COG5930): AAZO_RS39445 (WP_228371314.1, 118 aa)
- Csc1gr5, CRISPR-Cas system type I-D effector complex subunit Csc1, RAMP superfamily Cas5 group (COG5947): AAZO_RS39435 (WP_228371312.1, 110 aa)
- Csc2gr7, CRISPR-Cas system type I-D effector complex subunit Csc2, RAMP superfamily Cas7 group (COG5948): AAZO_RS41690 (WP_266886396.1, 120 aa), AAZO_RS41695 (WP_266886399.1, 94 aa)
- Csx10gr5, CRISPR-Cas system type II-D effector complex subunit Csx10, RAMP superfamily Cas5 group (COG5950): AAZO_RS11350 (WP_013191344.1, 426 aa)
Not found in this genome: Cas3 (COG1203), Csm5 (COG1332), Cmr4 (COG1336), Cas2 (COG1343), Cmr1 (COG1367), Csm2 (COG1421), Cas4 (COG1468), Csx1 (COG1517), Cas1 (COG1518), Csm4 (COG1567), Cas6 (COG1583), Cmr6 (COG1604), Cas5 (COG1688), Cmr3 (COG1769), Cas7 (COG1857), Cas3 (COG2254), Cmr5 (COG3337), Cas9 (COG3513), Cas7 (COG3649), Cas4 (COG4343), Cas12a (COG5931), Cas3f (COG5932), Cas5f (COG5933), Cas6e (COG5934), Cas6f (COG5935), Cas7f (COG5936), Cas8a4 (COG5937), Cas8b1 (COG5938), Cas8b2 (COG5939), Cas8b3 (COG5940), Cas8c (COG5941), Cas8e (COG5942), Cas8f (COG5943), Cas8g1 (COG5944), Csb1gr7 (COG5945), Csb5gr5 (COG5946), Cse2gr11 (COG5949)
